# Glyoxylate and dicarboxylate metabolism - Helicobacter apodemus
KEGG pathway had00630
Organism: Helicobacter apodemus (Prokaryotes > Bacteria > Campylobacterota > Helicobacter)
Projected from a reference pathway through KEGG orthologs, so not all of it need apply to this organism.
Only part of this genome's gene assignments is listed here.
Class: Metabolism > Carbohydrate metabolism

Reactions
Acetyl-CoA => Acetoacetyl-CoA. 2 Acetyl-CoA <=> CoA + Acetoacetyl-CoA (R00238, EC 2.3.1.9). Catalysed by acetyl-CoA C-acetyltransferase: CDV25_09475.
Glycolate + Oxygen <=> Glyoxylate + Hydrogen peroxide (R00475, EC 1.1.3.15). Catalysed by glycolate dehydrogenase FAD-linked subunit: glcD (CDV25_05160).
Hydrogen peroxide => Oxygen. 2 Hydrogen peroxide <=> Oxygen + 2 H2O (R00009, EC 1.11.1.6). Catalysed by catalase: CDV25_02205.
Glycine => L-Serine. 5,10-Methylenetetrahydrofolate + Glycine + H2O <=> Tetrahydrofolate + L-Serine (R00945, EC 2.1.2.1). Catalysed by glycine hydroxymethyltransferase: glyA (CDV25_08940).
Citrate <=> cis-Aconitate. Citrate <=> cis-Aconitate + H2O (R01325, EC 4.2.1.3). Catalysed by aconitate hydratase 2 / 2-methylisocitrate dehydratase: acnB (CDV25_00705).
cis-Aconitate <=> Isocitrate. Isocitrate <=> cis-Aconitate + H2O (R01900, EC 4.2.1.3). Catalysed by aconitate hydratase 2 / 2-methylisocitrate dehydratase: acnB.
(S)-Malate <=> Oxaloacetate. (S)-Malate + NAD+ <=> Oxaloacetate + NADH + H+ (R00342, EC 1.1.1.37). Catalysed by malate dehydrogenase: CDV25_02115.
Formate <=> CO2. Formate + NAD+ <=> H+ + CO2 + NADH (R00519, EC 1.17.1.9). Catalysed by formate dehydrogenase major subunit: CDV25_02075; formate dehydrogenase iron-sulfur subunit: CDV25_02070; formate dehydrogenase subunit gamma: CDV25_02065.
Glycolate => Glyoxylate. Glycolate + Acceptor <=> Glyoxylate + Reduced acceptor (R00476, EC 1.1.99.14). Catalysed by glycolate dehydrogenase FAD-linked subunit: glcD.
L-Glutamate => L-Glutamine. ATP + L-Glutamate + Ammonia <=> ADP + Orthophosphate + L-Glutamine (R00253, EC 6.3.1.2). Catalysed by glutamine synthetase: glnA (CDV25_04210).
